Pathway: Ubiquinone and other terpenoid-quinone biosynthesis - Pseudoalteromonas sp. MT33b
KEGG pathway psmb00130
Organism: Pseudoalteromonas sp. MT33b (Prokaryotes > Bacteria > other Gammaproteobacteria > Pseudoalteromonas)
Projected from a reference pathway through KEGG orthologs, so not all of it need apply to this organism.
Class: Metabolism > Metabolism of cofactors and vitamins

Ubiquinone (UQ), also called coenzyme Q, and plastoquinone (PQ) are electron carriers in oxidative phosphorylation and photosynthesis, respectively. The quinoid nucleus of ubiquinone is derived from the shikimate pathway; 4-hydroxybenzoate is directly formed from chorismate in bacteria, while it can be formed from either chorismate or tyrosine in yeast. The following biosynthesis of terpenoid moiety involves reactions of prenylation, decarboxylation, and three hydroxylations alternating with three methylations. The order of these reactions are somewhat different between bacteria and yeast. Phylloquinone (vitamin K1), menaquinone (vitamin K2), and tocopherol (vitamin E) are fat-soluble vitamins. Phylloquinone is a compound present in all photosynthetic plants serving as a cofactor for photosystem I-mediated electron transport. Menaquinone is an obligatory component of the electron-transfer pathway in bacteria.

## Ubiquinone biosynthesis, prokaryotes, chorismate (+ polyprenyl-PP) => ubiquinol (module M00117, complete in this genome)
1. Chorismate <=> 4-Hydroxybenzoate. 4-Hydroxybenzoate + Pyruvate <=> Chorismate (R01302, EC 4.1.3.40). Catalysed by chorismate lyase: H3302_02865.
2. 4-Hydroxybenzoate + all-trans-Polyprenyl diphosphate => 4-Hydroxy-3-polyprenylbenzoate. all-trans-Polyprenyl diphosphate + 4-Hydroxybenzoate <=> 4-Hydroxy-3-polyprenylbenzoate + Diphosphate (R05000, EC 2.5.1.39). Catalysed by 4-hydroxybenzoate polyprenyltransferase: ubiA (H3302_02870).
3. 4-Hydroxy-3-polyprenylbenzoate => 2-Polyprenylphenol. 2-Polyprenylphenol + CO2 <=> 4-Hydroxy-3-polyprenylbenzoate (R04985, EC 4.1.1.98). Catalysed by 4-hydroxy-3-polyprenylbenzoate decarboxylase: ubiD (H3302_00615); flavin prenyltransferase: H3302_02935.
4. 2-Polyprenylphenol => 2-Polyprenyl-6-hydroxyphenol. 2-Polyprenylphenol + NADPH + H+ + Oxygen <=> 2-Polyprenyl-6-hydroxyphenol + NADP+ + H2O (R08768, EC 1.14.13.240). Catalysed by 2-polyprenylphenol 6-hydroxylase: H3302_04130.
5. 2-Polyprenyl-6-hydroxyphenol => 2-Polyprenyl-6-methoxyphenol. 2-Polyprenyl-6-hydroxyphenol + S-Adenosyl-L-methionine <=> 2-Polyprenyl-6-methoxyphenol + S-Adenosyl-L-homocysteine (R08769, EC 2.1.1.222). Catalysed by 2-polyprenyl-6-hydroxyphenyl methylase / 3-demethylubiquinone-9 3-methyltransferase: ubiG (H3302_07400).
6. 2-Polyprenyl-6-methoxyphenol => 2-Methoxy-6-all-trans-polyprenyl-1,4-benzoquinol. 2-Polyprenyl-6-methoxyphenol + Oxygen <=> 2-Methoxy-6-all-trans-polyprenyl-1,4-benzoquinol + H2O (R12658, EC 1.14.13.-). Catalysed by 2-octaprenyl-6-methoxyphenol hydroxylase: ubiH (H3302_04125).
7. 2-Methoxy-6-all-trans-polyprenyl-1,4-benzoquinol => 5-Methoxy-2-methyl-3-(all-trans-polyprenyl)benzene-1,4-diol. S-Adenosyl-L-methionine + 2-Methoxy-6-all-trans-polyprenyl-1,4-benzoquinol <=> S-Adenosyl-L-homocysteine + 5-Methoxy-2-methyl-3-(all-trans-polyprenyl)benzene-1,4-diol (R09737, EC 2.1.1.201). Catalysed by demethylmenaquinone methyltransferase / 2-methoxy-6-polyprenyl-1,4-benzoquinol methylase: ubiE (H3302_15425).
8. 5-Methoxy-2-methyl-3-(all-trans-polyprenyl)benzene-1,4-diol => 3-Demethylubiquinol. 5-Methoxy-2-methyl-3-(all-trans-polyprenyl)benzene-1,4-diol + Reduced acceptor + Oxygen <=> 3-Demethylubiquinol + Acceptor + H2O (R12067, EC 1.14.99.60). Catalysed by 3-demethoxyubiquinol 3-hydroxylase: H3302_10140.
9. 3-Demethylubiquinol => Ubiquinol. S-Adenosyl-L-methionine + 3-Demethylubiquinol <=> S-Adenosyl-L-homocysteine + Ubiquinol (R12657, EC 2.1.1.64). Catalysed by 2-polyprenyl-6-hydroxyphenyl methylase / 3-demethylubiquinone-9 3-methyltransferase: ubiG.

## Ubiquinone biosynthesis, O2-independent, prokaryotes, chorismate (+ polyprenyl-PP) => ubiquinol (module M00989, complete in this genome)
1. Chorismate <=> 4-Hydroxybenzoate. Reaction R01302 (H3302_02865), as in step 1 of module M00117.
2. 4-Hydroxybenzoate + all-trans-Polyprenyl diphosphate => 4-Hydroxy-3-polyprenylbenzoate. Reaction R05000 (ubiA), as in step 2 of module M00117.
3. 4-Hydroxy-3-polyprenylbenzoate => 2-Polyprenylphenol. Reaction R04985 (ubiD, H3302_02935), as in step 3 of module M00117.
4. 2-Polyprenylphenol => 2-Polyprenyl-6-hydroxyphenol. 2-Polyprenylphenol + Prephenate + Acceptor <=> 2-Polyprenyl-6-hydroxyphenol + Phenylpyruvate + CO2 + Reduced acceptor (R13439, EC 1.97.1.15). Catalysed by 2-(all-trans-polyprenyl)phenol 6-hydroxylase (prephenate) UbiU: H3302_13415; 2-(all-trans-polyprenyl)phenol 6-hydroxylase (prephenate) UbiV: H3302_13410.
5. 2-Polyprenyl-6-hydroxyphenol => 2-Polyprenyl-6-methoxyphenol. Reaction R08769 (ubiG), as in step 5 of module M00117.
6. 2-Polyprenyl-6-methoxyphenol => 2-Methoxy-6-all-trans-polyprenyl-1,4-benzoquinol. 2-Polyprenyl-6-methoxyphenol + Prephenate + Acceptor <=> 2-Methoxy-6-all-trans-polyprenyl-1,4-benzoquinol + Phenylpyruvate + CO2 + Reduced acceptor (R13440, EC 1.97.1.15). Catalysed by 2-(all-trans-polyprenyl)phenol 6-hydroxylase (prephenate) UbiU: H3302_13415; 2-(all-trans-polyprenyl)phenol 6-hydroxylase (prephenate) UbiV: H3302_13410.
7. 2-Methoxy-6-all-trans-polyprenyl-1,4-benzoquinol => 5-Methoxy-2-methyl-3-(all-trans-polyprenyl)benzene-1,4-diol. Reaction R09737 (ubiE), as in step 7 of module M00117.
8. 5-Methoxy-2-methyl-3-(all-trans-polyprenyl)benzene-1,4-diol => 3-Demethylubiquinol. 5-Methoxy-2-methyl-3-(all-trans-polyprenyl)benzene-1,4-diol + Prephenate + Acceptor <=> 3-Demethylubiquinol + Phenylpyruvate + CO2 + Reduced acceptor (R13441, EC 1.97.1.15). Catalysed by 2-(all-trans-polyprenyl)phenol 6-hydroxylase (prephenate) UbiU: H3302_13415; 2-(all-trans-polyprenyl)phenol 6-hydroxylase (prephenate) UbiV: H3302_13410.
9. 3-Demethylubiquinol => Ubiquinol. Reaction R12657 (ubiG), as in step 9 of module M00117.

## Further reactions
* 1,4-Dihydroxy-2-naphthoyl-CoA => 1,4-Dihydroxy-2-naphthoate. 1,4-Dihydroxy-2-naphthoyl-CoA + H2O <=> 1,4-Dihydroxy-2-naphthoate + CoA (R07262, EC 3.1.2.28). Catalysed by 1,4-dihydroxy-2-naphthoyl-CoA hydrolase: H3302_15110.
* Demethylmenaquinol => Menaquinol. Demethylmenaquinol + S-Adenosyl-L-methionine <=> Menaquinol + S-Adenosyl-L-homocysteine (R09736, EC 2.1.1.163). Catalysed by demethylmenaquinone methyltransferase / 2-methoxy-6-polyprenyl-1,4-benzoquinol methylase: ubiE.
* Phylloquinone => Phylloquinol. Phylloquinone + NADH + H+ <=> Phylloquinol + NAD+ (R03816, EC 1.6.5.2). Catalysed by NAD(P)H dehydrogenase (quinone): H3302_09110; NAD(P)H dehydrogenase (quinone): wrbA (H3302_05560).
* Links 2-Polyprenyl-3-methyl-6-methoxy-1,4-benzoquinone and 2-Polyprenyl-3-methyl-5-hydroxy-6-methoxy-1,4-benzoquinone. 2-Polyprenyl-3-methyl-6-methoxy-1,4-benzoquinone + Reduced acceptor + Oxygen <=> 2-Polyprenyl-3-methyl-5-hydroxy-6-methoxy-1,4-benzoquinone + Acceptor + H2O (R08775, EC 1.14.13.-). Catalysed by 3-demethoxyubiquinol 3-hydroxylase: H3302_10140.
* Menaquinone => Menaquinol. Menaquinone + H+ + NADH <=> Menaquinol + NAD+ (R02964, EC 1.6.5.2). Catalysed by NAD(P)H dehydrogenase (quinone): H3302_09110; NAD(P)H dehydrogenase (quinone): wrbA.
* 3-(4-Hydroxyphenyl)pyruvate => Homogentisate. 3-(4-Hydroxyphenyl)pyruvate + Oxygen <=> Homogentisate + CO2 (R02521, EC 1.13.11.27). Catalysed by 4-hydroxyphenylpyruvate dioxygenase: hppD (H3302_10880).
* 2-Polyprenyl-6-methoxyphenol + Oxygen <=> 2-Polyprenyl-6-methoxy-1,4-benzoquinone + H2O (R08773, EC 1.14.13.-). Catalysed by 2-octaprenyl-6-methoxyphenol hydroxylase: ubiH.
* 2-Polyprenyl-6-methoxy-1,4-benzoquinone + S-Adenosyl-L-methionine <=> 2-Polyprenyl-3-methyl-6-methoxy-1,4-benzoquinone + S-Adenosyl-L-homocysteine (R08774). Catalysed by demethylmenaquinone methyltransferase / 2-methoxy-6-polyprenyl-1,4-benzoquinol methylase: ubiE.

## Other genes on the map
* H3302_13420: 2-(all-trans-polyprenyl)phenol 6-hydroxylase (prephenate) accessory factor UbiT [K24843]

## Compounds on the reference map, across all species
L-Tyrosine; 4-Hydroxybenzoate; p-Coumaroyl-CoA; Chorismate; Geranyl diphosphate; Geranylgeranyl diphosphate; Ubiquinol; Ubiquinone; trans-Cinnamate; Homogentisate; 4-Coumarate; Menaquinone; Isochorismate; 3-(4-Hydroxyphenyl)pyruvate; Phylloquinone; alpha-Tocopherol; gamma-Tocopherol; 2-Succinylbenzoate; 4-Hydroxybenzoyl-CoA; 2-Succinylbenzoyl-CoA; Phylloquinol; 1,4-Dihydroxy-2-naphthoate; (R)-3-(4-Hydroxyphenyl)lactate; 4-(beta-D-Glucosyloxy)benzoate; all-trans-Nonaprenyl diphosphate; Phytyl diphosphate; 2-Polyprenylphenol; (1R,6R)-6-Hydroxy-2-succinylcyclohexa-2,4-diene-1-carboxylate; Menaquinol; all-trans-Polyprenyl diphosphate; 4-Hydroxy-3-polyprenylbenzoate; Vitamin K1 epoxide; Spirodilactone; Geranylhydroquinone; 2-Phytyl-1,4-naphthoquinone; delta-Tocopherol; beta-Tocopherol; alpha-Tocotrienol; beta-Tocotrienol; gamma-Tocotrienol; delta-Tocotrienol; 1,4-Dihydroxy-2-naphthoyl-CoA; 2-Methyl-6-phytylquinol; 2,3-Dimethyl-5-phytylquinol; 2-Succinyl-5-enolpyruvyl-6-hydroxy-3-cyclohexene-1-carboxylate; Plastoquinol-9; Futalosine; Dehypoxanthine futalosine; Cyclic dehypoxanthine futalosine; 1,4-Dihydroxy-6-naphthoate; Shikonin; 2-Polyprenyl-6-hydroxyphenol; 2-Polyprenyl-6-methoxyphenol; 3,4-Dihydroxy-5-polyprenylbenzoate; 3-Methoxy-4-hydroxy-5-polyprenylbenzoate; 2-Polyprenyl-3-methyl-6-methoxy-1,4-benzoquinone; 2-Polyprenyl-3-methyl-5-hydroxy-6-methoxy-1,4-benzoquinone; 2-Methyl-6-solanyl-1,4-benzoquinol; Geranyl-hydroxybenzoate; 3''-Hydroxy-geranylhydroquinone; Deoxyshikonin; Dihydroechinofuran; Dihydroshikonofuran; Demethylmenaquinol; 2-Methoxy-6-all-trans-polyprenyl-1,4-benzoquinol; 5-Methoxy-2-methyl-3-(all-trans-polyprenyl)benzene-1,4-diol; 2,3-Epoxymenaquinone; 6-Geranylgeranyl-2-methylbenzene-1,4-diol; 6-Geranylgeranyl-2,3-dimethylbenzene-1,4-diol; 3-[(1-Carboxyvinyl)oxy]benzoate; 6-Amino-6-deoxyfutalosine; Demethylphylloquinol; 3-Demethylubiquinol; 2-Carboxy-1,4-naphthoquinone

## Modules complete in this genome
* Ubiquinone biosynthesis, prokaryotes, chorismate (+ polyprenyl-PP) => ubiquinol (M00117)
* Ubiquinone biosynthesis, O2-independent, prokaryotes, chorismate (+ polyprenyl-PP) => ubiquinol (M00989)

## Related pathways
* Oxidative phosphorylation; Phenylalanine, tyrosine and tryptophan biosynthesis; Terpenoid backbone biosynthesis
